Lysine degradation II

Organism: Oryza nivara
Source: Plant Reactome R-ONI-1119365

Inferred computationally, by protein orthology, from the curated rice pathway; names of forms and residue numbers follow that pathway's proteins.

Parent pathway: Amino acid catabolism

Steps, following the curated links (steps without a link are placed after those that make their inputs):

(1) NADPH + L-Lys + alpha-ketoglutarate-----> SACN + H2O + NADP+
Reaction: 2OG [mitochondrial matrix] + L-Lys [mitochondrial matrix] + NADPH [mitochondrial matrix] => H2O + NADP+ [mitochondrial matrix] + SACN [mitochondrial matrix]
Catalysed by: ONIVA01G18810 [mitochondrion], saccharopine dehydrogenase (NADP+, L-lysine-forming) activity (EC 1.5.1.8)
Where:
  2OG = 2-oxoglutarate(2-)
  L-Lys = L-lysinium(1+)
  SACN = L-saccharopinate(1-)

(2) Saccharopine ---> 2-aminoadipate-6-semialdehyde
Reaction: H2O + SACN [plastid] + NAD+ [plastid stroma] => 2-aminoadipate-6-semialdehyde [plastid] + L-Glu [plastid stroma] + NADH [plastid stroma]
Catalysed by: ONIVA11G02990 [plastid], saccharopine dehydrogenase (NAD+, L-glutamate-forming) activity (EC 1.5.1.9)
Where:
  2-aminoadipate-6-semialdehyde = allysine
  L-Glu = L-glutamate(1-)

(3) 2-aminoadipate-6-semialdehyde + NAD + H2O ---> alpha-aminoadipate + NADH
Reaction: H2O + 2-aminoadipate-6-semialdehyde [mitochondrial matrix] + NAD+ [mitochondrial matrix] => alpha-aminoadipate [mitochondrial matrix] + NADH [mitochondrial matrix]
Catalysed by: ONIVA09G12080 [mitochondrial matrix], L-aminoadipate-semialdehyde dehydrogenase [NAD(P)+] activity (EC 1.2.1.31)
Where:
  alpha-aminoadipate = 2-aminoadipic acid

(4) 2-ketoadipate + lipoamide ---> S-glutaryldihydroliopamide + CO2
Reaction: 2-OA + LIPAM => S-glutaryldihydrolipoamide + CO2
Compartment: mitochondrial matrix
Catalysed by: 2-oxoglutarate dehydrogenase E1 component, oxoglutarate dehydrogenase (succinyl-transferring) activity (EC 1.2.4.2)
Where:
  2-OA = 2-oxoadipate(2-)
  LIPAM = lipoamide
  S-glutaryldihydrolipoamide = S(8)-glutaryldihydrolipoamide
  2-oxoglutarate dehydrogenase E1 component = any of ONIVA07G27250, ONIVA04G08470
Next: step 5

(5) S-glutaryldihydrolipoamide + succinyl-CoA ----> Glutaryl-CoA + S-succinyldihydrolipoamide
Reaction: S-glutaryldihydrolipoamide + SUCC-CoA => S-succinyldihydrolipoamide + GL-CoA
Compartment: mitochondrial matrix
Catalysed by: ONIVA04G08730, dihydrolipoyllysine-residue succinyltransferase activity (EC 2.3.1.61)
Where:
  SUCC-CoA = succinyl-CoA(5-)
  S-succinyldihydrolipoamide = S(8)-succinyldihydrolipoamide
  GL-CoA = glutaryl-CoA(5-)

Members (6): ONIVA01G18810, ONIVA04G08470, ONIVA04G08730, ONIVA07G27250, ONIVA09G12080, ONIVA11G02990